# Aminoacyl-tRNA biosynthesis - Candidatus Odinarchaeum yellowstonii
KEGG pathway oyw00970
Organism: Candidatus Odinarchaeum yellowstonii (Prokaryotes > Archaea > Odinarchaeota > Odinarchaeum)
Projected from a reference pathway through KEGG orthologs, so not all of it need apply to this organism.
Only part of this genome's gene assignments is listed here.
Class: Genetic Information Processing > Translation

## Genes
- OdinLCB4_001695: tRNA-Trp [K14235]
